IMP biosynthesis via de novo pathway in Pandoraea iniqua

Class: Purine metabolism. Proteins placed by automatic annotation (unreviewed entries).

Sub-pathway: IMP from 5-formamido-1-(5-phospho-D-ribosyl)imidazole-4-carboxamide
Step 1 of 1: IMP cyclohydrolase (EC 3.5.4.10); phosphoribosylaminoimidazolecarboxamide formyltransferase (EC 2.1.2.3). Genes: purH (PIN31115_04794, A0A5E4YXW2)
  IMP + H2O = 5-formamido-1-(5-phospho-D-ribosyl)imidazole-4-carboxamide [RHEA:18445]
  (6R)-10-formyltetrahydrofolate + 5-amino-1-(5-phospho-beta-D-ribosyl)imidazole-4-carboxamide = 5-formamido-1-(5-phospho-D-ribosyl)imidazole-4-carboxamide + (6S)-5,6,7,8-tetrahydrofolate [RHEA:22192]

Sub-pathway: N(1)-(5-phospho-D-ribosyl)glycinamide from 5-phospho-alpha-D-ribose 1-diphosphate
Step 1 of 2: amidophosphoribosyltransferase (EC 2.4.2.14). Genes: purF (PIN31115_02313, A0A5E4UYC6)
  5-phospho-beta-D-ribosylamine + L-glutamate + diphosphate = 5-phospho-alpha-D-ribose 1-diphosphate + L-glutamine + H2O [RHEA:14905]
Step 2 of 2: phosphoribosylamine--glycine ligase (EC 6.3.4.13). Genes: purD (PIN31115_04616, A0A5E4Y175)
  5-phospho-beta-D-ribosylamine + glycine + ATP = N(1)-(5-phospho-beta-D-ribosyl)glycinamide + ADP + phosphate + H(+) [RHEA:17453]

Sub-pathway: N(2)-formyl-N(1)-(5-phospho-D-ribosyl)glycinamide from N(1)-(5-phospho-D-ribosyl)glycinamide (10-formyl THF route)
Step 1 of 1: phosphoribosylglycinamide formyltransferase 1 (EC 2.1.2.2). Genes: purN (PIN31115_04372, A0A5E4YAH5)
  N(1)-(5-phospho-beta-D-ribosyl)glycinamide + (6R)-10-formyltetrahydrofolate = N(2)-formyl-N(1)-(5-phospho-beta-D-ribosyl)glycinamide + (6S)-5,6,7,8-tetrahydrofolate + H(+) [RHEA:15053]

Sub-pathway: N(2)-formyl-N(1)-(5-phospho-D-ribosyl)glycinamide from N(1)-(5-phospho-D-ribosyl)glycinamide (formate route)
Step 1 of 1: phosphoribosylglycinamide formyltransferase 2 (EC 6.3.1.21). Genes: purT (PIN31115_02435, A0A5E4UTC8)
  N(1)-(5-phospho-beta-D-ribosyl)glycinamide + formate + ATP = N(2)-formyl-N(1)-(5-phospho-beta-D-ribosyl)glycinamide + ADP + phosphate + H(+) [RHEA:24829]

Sub-pathway: 5-amino-1-(5-phospho-D-ribosyl)imidazole from N(2)-formyl-N(1)-(5-phospho-D-ribosyl)glycinamide
Step 1 of 2: phosphoribosylformylglycinamidine synthase (EC 6.3.5.3). Genes: purL (PIN31115_02494, A0A5E4V8P5)
  N(2)-formyl-N(1)-(5-phospho-beta-D-ribosyl)glycinamide + L-glutamine + ATP + H2O = 2-formamido-N(1)-(5-O-phospho-beta-D-ribosyl)acetamidine + L-glutamate + ADP + phosphate + H(+) [RHEA:17129]
Step 2 of 2: phosphoribosylformylglycinamidine cyclo-ligase (EC 6.3.3.1). Genes: purM (PIN31115_04301, A0A5E4Y766)
  2-formamido-N(1)-(5-O-phospho-beta-D-ribosyl)acetamidine + ATP = 5-amino-1-(5-phospho-beta-D-ribosyl)imidazole + ADP + phosphate + H(+) [RHEA:23032]

Sub-pathway: 5-amino-1-(5-phospho-D-ribosyl)imidazole-4-carboxylate from 5-amino-1-(5-phospho-D-ribosyl)imidazole (N5-CAIR route)
Step 1 of 2: 5-(carboxyamino)imidazole ribonucleotide synthase (EC 6.3.4.18). Genes: purK (PIN31115_03409, A0A5E4WQ88)
  5-amino-1-(5-phospho-beta-D-ribosyl)imidazole + hydrogencarbonate + ATP = 5-carboxyamino-1-(5-phospho-D-ribosyl)imidazole + ADP + phosphate + 2 H(+) [RHEA:19317]
Step 2 of 2: 5-(carboxyamino)imidazole ribonucleotide mutase (EC 5.4.99.18). Genes: purE (PIN31115_03410, A0A5E4YH05)
  5-carboxyamino-1-(5-phospho-D-ribosyl)imidazole + H(+) = 5-amino-1-(5-phospho-D-ribosyl)imidazole-4-carboxylate [RHEA:13193]

Sub-pathway: 5-amino-1-(5-phospho-D-ribosyl)imidazole-4-carboxamide from 5-amino-1-(5-phospho-D-ribosyl)imidazole-4-carboxylate
Step 1 of 2: phosphoribosylaminoimidazolesuccinocarboxamide synthase (EC 6.3.2.6). Genes: purC (PIN31115_03411, A0A5E4YFZ0)
  5-amino-1-(5-phospho-D-ribosyl)imidazole-4-carboxylate + L-aspartate + ATP = (2S)-2-[5-amino-1-(5-phospho-beta-D-ribosyl)imidazole-4-carboxamido]succinate + ADP + phosphate + 2 H(+) [RHEA:22628]
Step 2 of 2: adenylosuccinate lyase (EC 4.3.2.2). Genes: PIN31115_01288 (A0A5E4T0G8)
  N(6)-(1,2-dicarboxyethyl)-AMP = fumarate + AMP [RHEA:16853]
  (2S)-2-[5-amino-1-(5-phospho-beta-D-ribosyl)imidazole-4-carboxamido]succinate = 5-amino-1-(5-phospho-beta-D-ribosyl)imidazole-4-carboxamide + fumarate [RHEA:23920]

Sub-pathway: formate from 10-formyl-5,6,7,8-tetrahydrofolate
Step 1 of 1: formyltetrahydrofolate deformylase (EC 3.5.1.10). Genes: purU (PIN31115_00889, A0A5E4SFM1)
  (6R)-10-formyltetrahydrofolate + H2O = (6S)-5,6,7,8-tetrahydrofolate + formate + H(+) [RHEA:19833]
